AMP biosynthesis via de novo pathway in Syntrophomonas zehnderi OL-4

Class: Purine metabolism. Proteins placed by automatic annotation (unreviewed entries).

Sub-pathway: AMP from IMP
Step 1 of 2: adenylosuccinate synthase (EC 6.3.4.4). Genes: purA (169, A0A0E4C7G1)
  IMP + L-aspartate + GTP = N(6)-(1,2-dicarboxyethyl)-AMP + GDP + phosphate + 2 H(+) [RHEA:15753]
Step 2 of 2: adenylosuccinate lyase (EC 4.3.2.2). Genes: 2612 (A0A0E4GCQ1)
  N(6)-(1,2-dicarboxyethyl)-AMP = fumarate + AMP [RHEA:16853]
  (2S)-2-[5-amino-1-(5-phospho-beta-D-ribosyl)imidazole-4-carboxamido]succinate = 5-amino-1-(5-phospho-beta-D-ribosyl)imidazole-4-carboxamide + fumarate [RHEA:23920]
